Pathway: Retinol metabolism - Adelges cooleyi (spruce gall adelgid)
KEGG pathway acoo00830
Organism: Adelges cooleyi (spruce gall adelgid) (Eukaryotes > Animals > Insects > other Insecta)
Genes are placed on KEGG's reference pathway by orthology. The organism may not use every step.
Class: Metabolism > Metabolism of cofactors and vitamins

Reactions:
* Retinoate => all-trans-Retinoyl-beta-glucuronide. Retinoate + UDP-glucuronate <=> all-trans-Retinoyl-beta-glucuronide + UDP (R02902, EC 2.4.1.17). Catalysed by glucuronosyltransferase: 126832861, 126832862, 126832863, 126832864, 126832913, 126834576, 126834745, 126835293, 126835305, 126835306, 126835711, 126835713, 126836114, 126836251, 126836435, 126837003, 126837341, 126837468, 126837470, 126837474, 126837476, 126839967, 126840675, 126840724, 126841045, 126841570, 126841571, 126841581, 126841582, 126841583, 126841585, 126841586, 126843889, 126845515, 126845733, 126845963, 126845964, 126846360, 126847566.
* 9-cis-Retinol <=> 9-cis-Retinal. 9-cis-Retinol + NADP+ <=> 9-cis-Retinal + NADPH + H+ (R08383, EC 1.1.1.-). Catalysed by dehydrogenase/reductase SDR family member 4: Dhrs4 (126844191); retinol dehydrogenase 12: 126842839, 126843569, 126845643.
* Retinol <=> Retinal. Retinol + NAD+ <=> Retinal + NADH + H+ (R02124, EC 1.1.1.1, 1.1.1.105). Catalysed by S-(hydroxymethyl)glutathione dehydrogenase / alcohol dehydrogenase: Fdh (126839399); all-trans-retinol dehydrogenase (NAD+): 126835839, 126845898.
* Retinol <=> Retinal. Retinol + NADP+ <=> Retinal + NADPH + H+ (R08379, EC 1.1.1.300). Catalysed by dehydrogenase/reductase SDR family member 4: Dhrs4; retinol dehydrogenase 12: 126842839, 126843569, 126845643; retinol dehydrogenase 13: 126840634.
